NADH dehydrogenase in Bacillus anthracis Ames

Genome GCF_000007845.1 (Bacilli); 11 of 15 orthologous groups present.

- NuoB, NADH:ubiquinone oxidoreductase 20 kD subunit (chain B) or related Fe-S oxidoreductase (COG0377; EC 7.1.1.2): BA_RS26115 (WP_000236331.1, 172 aa)
  a ubiquinone + NADH + 5 H(+)(in) = a ubiquinol + NAD(+) + 4 H(+)(out)
- NuoD, NADH:ubiquinone oxidoreductase 49 kD subunit (chain D) (COG0649; EC 7.1.1.2): BA_RS26105 (WP_000621456.1, 366 aa)
  a ubiquinone + NADH + 5 H(+)(in) = a ubiquinol + NAD(+) + 4 H(+)(out)
- NuoK, NADH:ubiquinone oxidoreductase subunit 11 or 4L (chain K) (COG0713; EC 7.1.1.2): BA_RS26085 (WP_000100076.1, 104 aa)
  a ubiquinone + NADH + 5 H(+)(in) = a ubiquinol + NAD(+) + 4 H(+)(out)
- NuoA, NADH:ubiquinone oxidoreductase subunit 3 (chain A) (COG0838; EC 7.1.1.2): BA_RS26120 (WP_000179275.1, 122 aa)
  a ubiquinone + NADH + 5 H(+)(in) = a ubiquinol + NAD(+) + 4 H(+)(out)
- NuoJ, NADH:ubiquinone oxidoreductase subunit 6 (chain J) (COG0839; EC 7.1.1.2): BA_RS26090 (WP_001012801.1, 174 aa)
  a ubiquinone + NADH + 5 H(+)(in) = a ubiquinol + NAD(+) + 4 H(+)(out)
- NuoC, NADH:ubiquinone oxidoreductase 27 kD subunit (chain C) (COG0852; EC 7.1.1.2): BA_RS26110 (WP_001283198.1, 317 aa)
  a ubiquinone + NADH + 5 H(+)(in) = a ubiquinol + NAD(+) + 4 H(+)(out)
- NuoH, NADH:ubiquinone oxidoreductase subunit 1 (chain H) (COG1005; EC 7.1.1.2): BA_RS26100 (WP_000573430.1, 333 aa)
  a ubiquinone + NADH + 5 H(+)(in) = a ubiquinol + NAD(+) + 4 H(+)(out)
- NuoN, NADH:ubiquinone oxidoreductase subunit 2 (chain N) (COG1007; EC 7.1.1.2): BA_RS26070 (WP_000367507.1, 506 aa)
  a ubiquinone + NADH + 5 H(+)(in) = a ubiquinol + NAD(+) + 4 H(+)(out)
- NuoM, NADH:ubiquinone oxidoreductase subunit 4 (chain M) (COG1008; EC 7.1.1.2): BA_RS26075 (WP_000998902.1, 497 aa)
  a ubiquinone + NADH + 5 H(+)(in) = a ubiquinol + NAD(+) + 4 H(+)(out)
- NuoL, Membrane H+-translocase/NADH:ubiquinone oxidoreductase subunit 5 (chain L)/Multisubunit Na+/H+ antiporter, MnhA subunit (COG1009; EC 7.1.1.2): BA_RS15090 (WP_000908909.1, 510 aa), BA_RS26080 (WP_000568458.1, 620 aa)
  a ubiquinone + NADH + 5 H(+)(in) = a ubiquinol + NAD(+) + 4 H(+)(out)
- NuoI, Formate hydrogenlyase subunit 6/NADH:ubiquinone oxidoreductase 23 kD subunit (chain I) (COG1143; EC 7.1.1.2): BA_RS26095 (WP_000677191.1, 139 aa)
  a ubiquinone + NADH + 5 H(+)(in) = a ubiquinol + NAD(+) + 4 H(+)(out)
Not found in this genome: NuoG (COG1034), NuoF (COG1894), NuoE (COG1905), NDUFA12 (COG3761)
